Organism: Physcomitrium patens
Source: MapMan bin assignment (PLAZA 5.0)

Genes assigned to this bin (1):
- LOC112278127 (D-2-hydroxyglutarate dehydrogenase, mitochondrial)

MapMan bin: Amino acid metabolism > degradation > lysine > D-2-hydroxyglutarate dehydrogenase
Identifier: 4.2.4.4
Parent bin: Amino acid metabolism > degradation > lysine
